D-ribose degradation in Melipona quadrifasciata

Class: Carbohydrate metabolism. Proteins placed by automatic annotation (unreviewed entries).

Sub-pathway: D-ribose 5-phosphate from beta-D-ribopyranose
Step 2 of 2: ribokinase (EC 2.7.1.15). Genes: WN51_09548 (A0A0M9A8R8)
  D-ribose + ATP = D-ribose 5-phosphate + ADP + H(+) [RHEA:13697]
